Organism: Hathewaya proteolytica DSM 3090. Proteins placed by automatic annotation (unreviewed entries).

Member: phosphatidylglycerol--prolipoprotein diacylglyceryl transferase (EC 2.5.1.145). Genes: lgt (SAMN02745248_02320, A0A1M6RLF5)
  L-cysteinyl-[prolipoprotein] + a 1,2-diacyl-sn-glycero-3-phospho-(1'-sn-glycerol) = an S-1,2-diacyl-sn-glyceryl-L-cysteinyl-[prolipoprotein] + sn-glycerol 1-phosphate + H(+) [RHEA:56712]

Pathway: lipoprotein biosynthesis (diacylglyceryl transfer) (protein modification) in Hathewaya proteolytica DSM 3090.
